One subsystem of AGORA2 Clostridium dakarense FF1, a genome-scale metabolic model of Clostridium dakarense FF1, version 2.01: 7 reactions and 11 genes.

1. Alanine Racemase, EC 5.1.1.1
   L-alanine <=> D-alanine  (cytosol)
   Genes: BN899_RS06935 or BN899_RS17095

2. D-alanine--D-alanine ligase (EC 6.3.2.4)
   2 D-alanine + ATP => ADP + D-Alanyl-D-alanine + H+ + phosphate  (cytosol)

3. Argininosuccinate Lyase, EC 4.3.2.1
   N(omega)-(L-Arginino)succinate <=> L-arginine + Fumarate  (cytosol)
   Genes: BN899_RS11895

4. Argininosuccinate Synthase, EC 6.3.4.5
   L-aspartate + ATP + L-citrulline => AMP + N(omega)-(L-Arginino)succinate + H+ + Diphosphate  (cytosol)
   Genes: BN899_RS09375

5. asparagine synthetase, EC 6.3.1.1
   L-aspartate + ATP + Ammonium => AMP + L-asparagine + H+ + Diphosphate  (cytosol)
   Genes: BN899_RS00535

6. L-Asparagine Amidohydrolase / Cyanoamino Acid Metabolism / Nitrogen Metabolism Ec:3.5.1.1 Ec:3.5.1.38
   L-asparagine + H2O => L-aspartate + Ammonium  (cytosol)
   Genes: BN899_RS14620

7. Aspartate Transaminase, EC 2.6.1.1
   2-Oxoglutarate + L-aspartate <=> L-glutamate + Oxaloacetate  (cytosol)
   Genes: BN899_RS05010 or BN899_RS18065 or BN899_RS03385 or BN899_RS04995 or BN899_RS11320

Subsystem: Alanine and aspartate metabolism